# Eucgr.G03135 targets

Organism: Eucalyptus grandis
Source: PlantRegMap
Method: promoter scan with the factor's binding motif, no further support

Genes with the motif in their promoter (384):
Eucgr.A00040, Eucgr.A00231, Eucgr.A00390, Eucgr.A00486, Eucgr.A00629, Eucgr.A00668, Eucgr.A00672, Eucgr.A00749, Eucgr.A00782, Eucgr.A00785, Eucgr.A00908, Eucgr.A01399, Eucgr.A01445, Eucgr.A01451, Eucgr.A01710, Eucgr.A01715, Eucgr.A01807, Eucgr.A01896, Eucgr.A01923, Eucgr.A01956, Eucgr.A01968, Eucgr.A02113, Eucgr.A02119, Eucgr.A02368, Eucgr.A02385,
Eucgr.A02615, Eucgr.A02641, Eucgr.A02853, Eucgr.A02928, Eucgr.B00300, Eucgr.B00327, Eucgr.B00329, Eucgr.B00335, Eucgr.B00564, Eucgr.B00694, Eucgr.B00744, Eucgr.B00842, Eucgr.B00904, Eucgr.B01046, Eucgr.B01268, Eucgr.B01395, Eucgr.B01397, Eucgr.B01495, Eucgr.B01960, Eucgr.B02181, Eucgr.B02290, Eucgr.B02357, Eucgr.B02370, Eucgr.B02682, Eucgr.B02854,
Eucgr.B02992, Eucgr.B03145, Eucgr.B03160, Eucgr.B03225, Eucgr.B03901, Eucgr.B03969, Eucgr.C00189, Eucgr.C00387, Eucgr.C00482, Eucgr.C00856, Eucgr.C00921, Eucgr.C00954, Eucgr.C01167, Eucgr.C01224, Eucgr.C01264, Eucgr.C01282, Eucgr.C01308, Eucgr.C01319, Eucgr.C01329, Eucgr.C01337, Eucgr.C01416, Eucgr.C01417, Eucgr.C01457, Eucgr.C01518, Eucgr.C01738,
Eucgr.C01920, Eucgr.C01966, Eucgr.C01988, Eucgr.C02080, Eucgr.C02147, Eucgr.C02271, Eucgr.C02407, Eucgr.C02427, Eucgr.C02516, Eucgr.C02791, Eucgr.C02795, Eucgr.C03147, Eucgr.C03195, Eucgr.C03669, Eucgr.C03671, Eucgr.C03675, Eucgr.C03678, Eucgr.C03679, Eucgr.C03717, Eucgr.C03938, Eucgr.C03942, Eucgr.C03948, Eucgr.C04149, Eucgr.C04293, Eucgr.D00019,
Eucgr.D00223, Eucgr.D00370, Eucgr.D00394, Eucgr.D00853, Eucgr.D00910, Eucgr.D01141, Eucgr.D01760, Eucgr.D02012, Eucgr.D02080, Eucgr.D02150, Eucgr.D02202, Eucgr.D02315, Eucgr.D02477, Eucgr.D02595, Eucgr.D02633, Eucgr.E00039, Eucgr.E00471, Eucgr.E00540, Eucgr.E00742, Eucgr.E00836, Eucgr.E00925, Eucgr.E00926, Eucgr.E00949, Eucgr.E01133, Eucgr.E01138,
Eucgr.E01139, Eucgr.E01336, Eucgr.E01469, Eucgr.E01515, Eucgr.E01544, Eucgr.E01714, Eucgr.E01837, Eucgr.E02053, Eucgr.E02127, Eucgr.E02325, Eucgr.E02326, Eucgr.E02327, Eucgr.E02344, Eucgr.E02458, Eucgr.E02616, Eucgr.E02950, Eucgr.E02958, Eucgr.E03074, Eucgr.E03168, Eucgr.E03249, Eucgr.E03398, Eucgr.E03429, Eucgr.E03517, Eucgr.E03855, Eucgr.E03922,
Eucgr.E03976, Eucgr.F00055, Eucgr.F00143, Eucgr.F00394, Eucgr.F00544, Eucgr.F00592, Eucgr.F00594, Eucgr.F00801, Eucgr.F00912, Eucgr.F01056, Eucgr.F01158, Eucgr.F01227, Eucgr.F01516, Eucgr.F01537, Eucgr.F01538, Eucgr.F01571, Eucgr.F01615, Eucgr.F01736, Eucgr.F01805, Eucgr.F01885, Eucgr.F02050, Eucgr.F02400, Eucgr.F02565, Eucgr.F02599, Eucgr.F02627,
Eucgr.F02727, Eucgr.F03013, Eucgr.F03020, Eucgr.F03195, Eucgr.F03305, Eucgr.F03312, Eucgr.F03424, Eucgr.F03628, Eucgr.F03746, Eucgr.F03850, Eucgr.F03986, Eucgr.F04060, Eucgr.F04086, Eucgr.F04114, Eucgr.F04130, Eucgr.F04152, Eucgr.F04224, Eucgr.F04274, Eucgr.G00340, Eucgr.G00409, Eucgr.G00429, Eucgr.G00442, Eucgr.G00512, Eucgr.G00515, Eucgr.G00517,
Eucgr.G00544, Eucgr.G00651, Eucgr.G00881, Eucgr.G00887, Eucgr.G01103, Eucgr.G01195, Eucgr.G01200, Eucgr.G01580, Eucgr.G02124, Eucgr.G02131, Eucgr.G02140, Eucgr.G02179, Eucgr.G02182, Eucgr.G02196, Eucgr.G02325, Eucgr.G02374, Eucgr.G02394, Eucgr.G02621, Eucgr.G02687, Eucgr.G02691, Eucgr.G02813, Eucgr.G03046, Eucgr.G03109, Eucgr.G03342, Eucgr.H00015,
Eucgr.H00150, Eucgr.H00403, Eucgr.H00543, Eucgr.H00640, Eucgr.H00722, Eucgr.H00800, Eucgr.H00875, Eucgr.H01056, Eucgr.H01130, Eucgr.H01147, Eucgr.H01400, Eucgr.H01540, Eucgr.H01584, Eucgr.H01593, Eucgr.H01594, Eucgr.H01610, Eucgr.H01628, Eucgr.H01685, Eucgr.H01765, Eucgr.H01823, Eucgr.H01866, Eucgr.H02448, Eucgr.H02464, Eucgr.H02549, Eucgr.H02605,
Eucgr.H02817, Eucgr.H02919, Eucgr.H02930, Eucgr.H02966, Eucgr.H03018, Eucgr.H03103, Eucgr.H03453, Eucgr.H03459, Eucgr.H03623, Eucgr.H03628, Eucgr.H03649, Eucgr.H03652, Eucgr.H03944, Eucgr.H03948, Eucgr.H04058, Eucgr.H04068, Eucgr.H04094, Eucgr.H04399, Eucgr.H04426, Eucgr.H04431, Eucgr.H04432, Eucgr.H04643, Eucgr.H04659, Eucgr.H04694, Eucgr.H04719,
Eucgr.H04767, Eucgr.H04819, Eucgr.H04930, Eucgr.H05069, Eucgr.H05138, Eucgr.I00254, Eucgr.I00255, Eucgr.I00312, Eucgr.I00320, Eucgr.I00378, Eucgr.I00479, Eucgr.I00482, Eucgr.I01101, Eucgr.I01133, Eucgr.I01153, Eucgr.I01216, Eucgr.I01218, Eucgr.I01281, Eucgr.I01341, Eucgr.I01432, Eucgr.I01466, Eucgr.I01467, Eucgr.I01470, Eucgr.I01509, Eucgr.I01681,
Eucgr.I01683, Eucgr.I01685, Eucgr.I01783, Eucgr.I01835, Eucgr.I01918, Eucgr.I02076, Eucgr.I02104, Eucgr.I02130, Eucgr.I02255, Eucgr.I02280, Eucgr.I02304, Eucgr.I02348, Eucgr.I02626, Eucgr.I02778, Eucgr.J00075, Eucgr.J00080, Eucgr.J00116, Eucgr.J00599, Eucgr.J00625, Eucgr.J00691, Eucgr.J00915, Eucgr.J01063, Eucgr.J01196, Eucgr.J01348, Eucgr.J01483,
Eucgr.J01809, Eucgr.J02049, Eucgr.J02052, Eucgr.J02404, Eucgr.J02449, Eucgr.J02516, Eucgr.J02562, Eucgr.J02582, Eucgr.J02689, Eucgr.J02760, Eucgr.J02793, Eucgr.J02971, Eucgr.J03035, Eucgr.J03102, Eucgr.K00326, Eucgr.K00442, Eucgr.K00592, Eucgr.K00603, Eucgr.K00680, Eucgr.K00788, Eucgr.K00837, Eucgr.K00960, Eucgr.K01144, Eucgr.K01253, Eucgr.K01365,
Eucgr.K01414, Eucgr.K01524, Eucgr.K01525, Eucgr.K01648, Eucgr.K01749, Eucgr.K01765, Eucgr.K01803, Eucgr.K01835, Eucgr.K01884, Eucgr.K01946, Eucgr.K02018, Eucgr.K02101, Eucgr.K02209, Eucgr.K02658, Eucgr.K03158, Eucgr.K03367, Eucgr.K03498, Eucgr.K03574, Eucgr.L00006, Eucgr.L00418, Eucgr.L00710, Eucgr.L00850, Eucgr.L00874, Eucgr.L00922, Eucgr.L01241,
Eucgr.L01867, Eucgr.L01950, Eucgr.L02084, Eucgr.L02612, Eucgr.L02617, Eucgr.L02840, Eucgr.L03019, Eucgr.L03220, Eucgr.L03400
